Cell cycle organisation > organelle division > plastid division > peptidoglycan system > GlcNAc:UDP-N-acetylmuramic acid pentapeptide-PP-undecaprenol formation
Aquilegia oxysepala, MapMan bin assignment (PLAZA 5.0)

Identifier: 13.6.1.8.3
Parent bin: Cell cycle organisation > organelle division > plastid division > peptidoglycan system
Child terms with annotated genes: Cell cycle organisation > organelle division > plastid division > peptidoglycan system > GlcNAc:UDP-N-acetylmuramic acid pentapeptide-PP-undecaprenol formation > enzyme MraY (1); Cell cycle organisation > organelle division > plastid division > peptidoglycan system > GlcNAc:UDP-N-acetylmuramic acid pentapeptide-PP-undecaprenol formation > enzyme MurG (1)

Cell cycle organisation > organelle division > plastid division > peptidoglycan system > GlcNAc:UDP-N-acetylmuramic acid pentapeptide-PP-undecaprenol formation > enzyme MraY (1):
Aqoxy4G00089

Cell cycle organisation > organelle division > plastid division > peptidoglycan system > GlcNAc:UDP-N-acetylmuramic acid pentapeptide-PP-undecaprenol formation > enzyme MurG (1):
Aqoxy3G04055
